One subsystem of phaeogem Fistulifera solaris, a genome-scale metabolic model of Fistulifera solaris: 4 reactions and 16 genes.

- S-adenosyl-L-methionine + guanine37 in tRNAPhe → an N1-methylguanine37 in tRNAPhe + S-adenosyl-L-homocysteine + H+ in the cytosol. tRNA (guanine37-N1)-methyltransferase, encoded by (FisN_17Lh219 and FisN_17Hh219) or (FisN_7Hh266 and FisN_7Lh266) or (FisN_7Lh143 and FisN_7Hh143).
- S-adenosyl-L-methionine + an N1-methylguanine37 in tRNAPhe + pyruvate → 4-demethylwyosine37 in tRNAPhe + L-methionine + 5'-deoxyadenosine + CO2 + H2O in the cytosol. tRNA wybutosine-synthesizing protein 1, encoded by FisN_7Hh186 and FisN_7Lh186.
- S-adenosyl-L-methionine + 4-demethylwyosine37 in tRNAPhe → S-methyl-5'-thioadenosine + 7-[(3S)-3-amino-3-carboxypropyl]-4-demethylwyosine37 in tRNAPhe + H+ in the cytosol. tRNA wybutosine-synthesizing protein 2, encoded by (FisN_3Lh501 and FisN_3Hh501) or (FisN_4Hh166) or (FisN_4Hh166 and FisN_3Lh501 and FisN_3Hh501).
- S-adenosyl-L-methionine + 7-[(3S)-3-amino-3-carboxypropyl]-4-demethylwyosine37 in tRNAPhe → S-adenosyl-L-homocysteine + 7-[(3S)-(3-amino-3-carboxypropyl)]-wyosine37 in tRNAPhe + H+ in the cytosol. tRNA wybutosine-synthesizing protein 3, encoded by (FisN_3Lh501 and FisN_3Hh501) or (FisN_4Hh166) or (FisN_10Lh010 and FisN_10Hh010) or (FisN_3Lh436 and FisN_28Hh039 and FisN_3Hh436) or (FisN_4Hh166 and FisN_3Lh501 and FisN_3Hh501).

Subsystem: 7-(3-amino-3-carboxypropyl)-wyosine biosynthesis